Lipopolysaccharide biosynthesis in Paenacidovorax caeni

Class: Bacterial outer membrane biogenesis. Proteins placed by automatic annotation (unreviewed entries).

Member: 3-deoxy-8-phosphooctulonate synthase (EC 2.5.1.55). Genes: kdsA (SAMN04489707_100792, A0A1I7GXZ3)
  D-arabinose 5-phosphate + phosphoenolpyruvate + H2O = 3-deoxy-alpha-D-manno-2-octulosonate-8-phosphate + phosphate [RHEA:14053]
